Oxidative phosphorylation - Halobaculum rubrum
KEGG pathway hrm00190
Organism: Halobaculum rubrum (Prokaryotes > Archaea > Methanobacteriota > Halobaculum)
Projected from a reference pathway through KEGG orthologs, so not all of it need apply to this organism.
Class: Metabolism > Energy metabolism

Reactions:
Succinate + Quinone => Fumarate + Hydroquinone. Quinone + Succinate <=> Hydroquinone + Fumarate (R02164, EC 1.3.5.1). Catalysed by succinate dehydrogenase flavoprotein subunit: K6T25_12135; succinate dehydrogenase iron-sulfur subunit: K6T25_12140; succinate dehydrogenase cytochrome b subunit: sdhC (K6T25_12150); succinate dehydrogenase membrane anchor subunit: K6T25_12145.
Ubiquinone + NADH + H+ => Ubiquinol + NAD+. Ubiquinone + NADH + H+ + 4 H+ <=> Ubiquinol + NAD+ + 4 H+ (R11945, EC 7.1.1.2). Catalysed by NADH-quinone oxidoreductase subunit A: K6T25_09900; NADH-quinone oxidoreductase subunit B: K6T25_09905; NADH-quinone oxidoreductase subunit H: K6T25_09915; NADH-quinone oxidoreductase subunit I: K6T25_09920; NADH-quinone oxidoreductase subunit J: K6T25_09925, K6T25_09930; NADH-quinone oxidoreductase subunit K: nuoK (K6T25_09935); NADH-quinone oxidoreductase subunit L: nuoL (K6T25_09940), K6T25_00650; NADH-quinone oxidoreductase subunit M: K6T25_09945; NADH-quinone oxidoreductase subunit N: K6T25_09950; NADH-quinone oxidoreductase subunit C/D: K6T25_04610, K6T25_09910.

Other genes on the map:
K6T25_11890: FAD-dependent oxidoreductase [K03885; EC 1.6.5.9]
K6T25_12060: FAD-dependent oxidoreductase [K03885; EC 1.6.5.9]
cyoE (K6T25_09755): heme o synthase [K02257; EC 2.5.1.141]
K6T25_10060: heme-copper oxidase subunit III [K02276; EC 7.1.1.9]
K6T25_05500: cbb3-type cytochrome c oxidase subunit I [K02274; EC 7.1.1.9]
K6T25_13205: b(o/a)3-type cytochrome-c oxidase subunit 1 [K02274; EC 7.1.1.9]
coxB (K6T25_09750): cytochrome c oxidase subunit II [K02275; EC 7.1.1.9]
K6T25_13200: cytochrome c oxidase subunit II [K02275; EC 7.1.1.9]
K6T25_01085: COX15/CtaA family protein [K02259; EC 1.17.99.9]
K6T25_03445: ATP synthase subunit A [K02117; EC 7.1.2.2, 7.2.2.1]
K6T25_03440: ATP synthase subunit B [K02118]
K6T25_03455: V-type ATP synthase subunit C [K02119]
K6T25_03435: V-type ATP synthase subunit D [K02120]
K6T25_03460: V-type ATP synthase subunit E [K02121]
K6T25_03450: V-type ATP synthase subunit F [K02122]
ahaH (K6T25_03475): ATP synthase archaeal subunit H [K02107]
K6T25_03470: V-type ATP synthase subunit I [K02123]
K6T25_03465: F0F1 ATP synthase subunit C [K02124]
K6T25_05650: inorganic diphosphatase [K01507; EC 3.6.1.1]

Modules complete in this genome:
Succinate dehydrogenase, prokaryotes (M00149)
Cytochrome c oxidase, prokaryotes (M00155)
V/A-type ATPase, prokaryotes (M00159)
